One subsystem of 2213046.3 (emmamglass/ProbioticsAndWomensHealth), a genome-scale metabolic model of Robertkochia solimangrovi: 14 reactions and 18 genes.
The model file names no subsystems; reactions are grouped by the subsystem or pathway that their identifiers have in BiGG, VMH, KEGG or MetaCyc, so a group may be only a fragment of its pathway.
Gene identifiers with a prefix, such as eio:H9L01_04345, appear to be sequence matches in KEGG and can belong to other species.

1. N6-(L-1,3-Dicarboxypropyl)-L-Lysine:Nad+ Oxidoreductase (L-Lysine-Forming), EC 1.5.1.7
   Saccharopine + H2O + NAD <-> L-Lysine + NADH + 2-Oxoglutarate + H+  (cytosol)
   Genes: eio:H9L01_04345 or spon:HME9304_00590

2. N-Succinyl-L-2,6-Diaminoheptanedioate:2-Oxoglutarate Amino-Transferase, EC 2.6.1.17
   N-Succinyl-L-2,6-diaminopimelate + 2-Oxoglutarate <-> N-Succinyl-L-2-amino-6-oxopimelate + L-Glutamate  (cytosol)
   Genes: gaa:HX109_12155 or gaa:HX109_14495

3. N6-(L-1,3-Dicarboxypropyl)-L-lysine:NADP+ oxidoreductase, EC 1.5.1.10
   H2O + NADP + Saccharopine <-> 2-Aminoadipate 6-semialdehyde + NADPH + L-Glutamate + H+  (cytosol)
   Genes: mtt:Ftrac_3732

4. 2-Aminoadipic Aminotransferase, EC 2.6.1.39
   L-2-Aminoadipate + 2-Oxoglutarate <-> L-Glutamate + 2-Oxoadipate  (cytosol)
   Genes: clb:Clo1100_2190

5. Succinyl-Coa:2,3,4,5-Tetrahydropyridine-2,6-Dicarboxylate N-Succinyltransferase, EC 2.3.1.117
   Succinyl-CoA + tetrahydrodipicolinate + H2O <-> N-Succinyl-L-2-amino-6-oxopimelate + CoA  (cytosol)
   Genes: gaa:HX109_00360

6. Ll-Dap Aminotransferase, EC 2.6.1.83
   2-Oxoglutarate + LL-2,6-Diaminopimelate -> H2O + L-Glutamate + H+ + tetrahydrodipicolinate  (cytosol)
   Genes: marm:YQ22_04170

7. (S)-2,3,4,5-tetrahydropyridine-2,6-dicarboxylate:NAD(P)+ oxidoreductase, EC 1.3.1.26
   NAD + tetrahydrodipicolinate <-> Dihydrodipicolinate + NADH + H+  (cytosol)
   Genes: gaa:HX109_11360

8. (S)-2,3,4,5-tetrahydropyridine-2,6-dicarboxylate:NAD(P)+ oxidoreductase, EC 1.3.1.26
   NADP + tetrahydrodipicolinate <-> NADPH + H+ + Dihydrodipicolinate  (cytosol)
   Genes: gaa:HX109_11360

9. Acetyl-CoA:L-2,3,4,5-tetrahydrodipicolinate N2-acetyltransferase, EC 2.3.1.89
   H2O + Acetyl-CoA + tetrahydrodipicolinate <-> L-2-Acetamido-6-oxopimelate + CoA  (cytosol)
   Genes: fre:Franean1_5884 or fsy:FsymDg_1057

10. N-Succinyl-LL-2,6-diaminoheptanedioate amidohydrolase, EC 3.5.1.18
   N-Succinyl-L-2,6-diaminopimelate + H2O <-> Succinate + LL-2,6-Diaminopimelate  (cytosol)
   Genes: sgo:SGO_0459

11. DAPE, EC 5.1.1.7
   LL-2,6-Diaminopimelate <-> meso-2,6-Diaminopimelate  (cytosol)
   Genes: gaa:HX109_01350

12. Udp-N-Acetylmuramoyl-L-Alanyl-D-Glutamate:(L)-Meso-2,6-Diaminoheptanedioate Gamma-Ligase (Adp-Forming), EC 6.3.2.13
   UDP-N-acetylmuramoyl-L-alanyl-D-glutamate + ATP + meso-2,6-Diaminopimelate -> UDP-N-acetylmuramoyl-L-alanyl-D-gamma-glutamyl-meso-2-6-diaminopimelate + ADP + Phosphate + H+  (cytosol)
   Genes: gaa:HX109_09635

13. UDP-N-acetylmuramoyl-L-alanyl-D-glutamyl-meso-2,6-diaminopimeloyl-D-alanyl-D-alanine synthetase, EC 6.3.2.10, 6.3.2.15
   UDP-N-acetylmuramoyl-L-alanyl-D-gamma-glutamyl-meso-2-6-diaminopimelate + ATP + Ala-Ala <-> UDP-N-acetylmuramoyl-L-alanyl-D-glutamyl-6-carboxy-L-lysyl-D-alanyl- D-alanine + ADP + Phosphate + H+  (cytosol)
   Genes: net:Neut_0907 or gaa:HX109_08690 or hmo:HM1_1592

14. DAP-decarboxylase, EC 4.1.1.20
   H+ + meso-2,6-Diaminopimelate -> CO2 + L-Lysine  (cytosol)
   Genes: gaa:HX109_00660

Subsystem: Lysine biosynthesis